Cell Envelope Biosynthesis in Pandoraea pnomenusa DSM 16536
Subsystem of EMBL GEMs Pandoraea pnomenusa DSM 16536, a genome-scale metabolic model of Pandoraea pnomenusa DSM 16536. It holds 102 reactions and 49 genes.
The model file names no subsystems; reactions are grouped by the subsystem or pathway that their identifiers have in BiGG, VMH, KEGG or MetaCyc, so a group may be only a fragment of its pathway.

1. 3-oxoacyl-[acyl-carrier-protein] reductase (n-C4:0), EC 1.1.1.100
   Acetoacetyl-ACP + H+ + NADPH ⇌ (3R)-3-Hydroxyacyl-[acyl-carrier protein] + NADP+  (cytosol)
   Genes: fabG or WP_038618426.1 or WP_038618955.1

2. 3-hydroxyacyl-[acyl-carrier-protein] dehydratase (n-C4:0), EC 4.2.1.58
   (3R)-3-Hydroxyacyl-[acyl-carrier protein] → But-2-enoyl-[acyl-carrier protein] + H2O  (cytosol)
   Genes: fabZ

3. Enoyl-[acyl-carrier-protein] reductase (NADH) (n-C4:0), EC 2.3.1.-
   But-2-enoyl-[acyl-carrier protein] + H+ + NADH → Butyryl-ACP (n-C4:0ACP) + NAD+  (cytosol)
   Genes: WP_038617402.1

4. 3-oxoacyl-[acyl-carrier-protein] synthase (n-C6:0), EC 2.3.1.86
   Butyryl-ACP (n-C4:0ACP) + H+ + Malonyl-[acyl-carrier protein] → 3-Oxohexanoyl-[acyl-carrier protein] + Acyl carrier protein + CO2  (cytosol)
   Genes: X636_RS19805 or fabF or WP_038619202.1

5. 3-oxoacyl-[acyl-carrier-protein] reductase (n-C6:0), EC 2.3.1.86
   3-Oxohexanoyl-[acyl-carrier protein] + H+ + NADPH ⇌ (R)-3-Hydroxyhexanoyl-[acyl-carrier protein] + NADP+  (cytosol)
   Genes: fabG or WP_038618426.1 or WP_038618955.1

6. 3-hydroxyacyl-[acyl-carrier-protein] dehydratase (n-C6:0), EC 4.2.1.59
   (R)-3-Hydroxyhexanoyl-[acyl-carrier protein] → H2O + Trans-Hex-2-enoyl-[acyl-carrier protein]  (cytosol)
   Genes: fabZ

7. Enoyl-[acyl-carrier-protein] reductase (NADH) (n-C6:0), EC 2.3.1.-
   H+ + NADH + Trans-Hex-2-enoyl-[acyl-carrier protein] → Hexanoyl-ACP (n-C6:0ACP) + NAD+  (cytosol)
   Genes: WP_038617402.1

8. 3-oxoacyl-[acyl-carrier-protein] synthase (n-C8:0), EC 2.3.1.86
   H+ + Hexanoyl-ACP (n-C6:0ACP) + Malonyl-[acyl-carrier protein] → 3-Oxooctanoyl-[acyl-carrier protein] + Acyl carrier protein + CO2  (cytosol)
   Genes: X636_RS19805 or fabF or WP_038619202.1

9. 3-oxoacyl-[acyl-carrier-protein] reductase (n-C8:0), EC 2.3.1.86
   3-Oxooctanoyl-[acyl-carrier protein] + H+ + NADPH ⇌ (R)-3-Hydroxyoctanoyl-[acyl-carrier protein] + NADP+  (cytosol)
   Genes: fabG or WP_038618426.1 or WP_038618955.1

10. 3-hydroxyacyl-[acyl-carrier-protein] dehydratase (n-C8:0), EC 4.2.1.59
   (R)-3-Hydroxyoctanoyl-[acyl-carrier protein] → H2O + Trans-Oct-2-enoyl-[acyl-carrier protein]  (cytosol)
   Genes: fabZ

11. Enoyl-[acyl-carrier-protein] reductase (NADH) (n-C8:0), EC 2.3.1.-
   H+ + NADH + Trans-Oct-2-enoyl-[acyl-carrier protein] → NAD+ + Octanoyl-ACP (n-C8:0ACP)  (cytosol)
   Genes: WP_038617402.1

12. 3-oxoacyl-[acyl-carrier-protein] synthase (n-C10:0), EC 2.3.1.86
   H+ + Malonyl-[acyl-carrier protein] + Octanoyl-ACP (n-C8:0ACP) → 3-Oxodecanoyl-[acyl-carrier protein] + Acyl carrier protein + CO2  (cytosol)
   Genes: X636_RS19805 or fabF or WP_038619202.1

13. 3-oxoacyl-[acyl-carrier-protein] reductase (n-C10:0), EC 2.3.1.86
   3-Oxodecanoyl-[acyl-carrier protein] + H+ + NADPH ⇌ (R)-3-Hydroxydecanoyl-[acyl-carrier protein] + NADP+  (cytosol)
   Genes: fabG or WP_038618426.1 or WP_038618955.1

14. 3-hydroxyacyl-[acyl-carrier-protein] dehydratase (n-C10:0), EC 4.2.1.59
   (R)-3-Hydroxydecanoyl-[acyl-carrier protein] → H2O + Trans-Dec-2-enoyl-[acyl-carrier protein]  (cytosol)
   Genes: fabZ

15. Enoyl-[acyl-carrier-protein] reductase (NADH) (n-C10:0), EC 2.3.1.-
   H+ + NADH + Trans-Dec-2-enoyl-[acyl-carrier protein] → Decanoyl-ACP (n-C10:0ACP) + NAD+  (cytosol)
   Genes: WP_038617402.1

16. 3-oxoacyl-[acyl-carrier-protein] synthase (n-C12:0), EC 2.3.1.86
   Decanoyl-ACP (n-C10:0ACP) + H+ + Malonyl-[acyl-carrier protein] → 3-Oxododecanoyl-[acyl-carrier protein] + Acyl carrier protein + CO2  (cytosol)
   Genes: X636_RS19805 or fabF or WP_038619202.1

17. 3-oxoacyl-[acyl-carrier-protein] reductase (n-C12:0), EC 2.3.1.86
   3-Oxododecanoyl-[acyl-carrier protein] + H+ + NADPH ⇌ (R)-3-Hydroxydodecanoyl-[acyl-carrier protein] + NADP+  (cytosol)
   Genes: fabG or WP_038618426.1 or WP_038618955.1

18. 3-hydroxyacyl-[acyl-carrier-protein] dehydratase (n-C12:0), EC 4.2.1.59
   (R)-3-Hydroxydodecanoyl-[acyl-carrier protein] → H2O + Trans-Dodec-2-enoyl-[acyl-carrier protein]  (cytosol)
   Genes: fabZ

19. Enoyl-[acyl-carrier-protein] reductase (NADH) (n-C12:0), EC 2.3.1.-
   H+ + NADH + Trans-Dodec-2-enoyl-[acyl-carrier protein] → Dodecanoyl-ACP (n-C12:0ACP) + NAD+  (cytosol)
   Genes: WP_038617402.1

20. 3-oxoacyl-[acyl-carrier-protein] synthase (n-C14:0), EC 2.3.1.86
   Dodecanoyl-ACP (n-C12:0ACP) + H+ + Malonyl-[acyl-carrier protein] → 3-Oxotetradecanoyl-[acyl-carrier protein] + Acyl carrier protein + CO2  (cytosol)
   Genes: X636_RS19805 or fabF or WP_038619202.1

21. 3-oxoacyl-[acyl-carrier-protein] reductase (n-C14:0), EC 2.3.1.86
   3-Oxotetradecanoyl-[acyl-carrier protein] + H+ + NADPH ⇌ (R)-3-Hydroxytetradecanoyl-[acyl-carrier protein] + NADP+  (cytosol)
   Genes: fabG or WP_038618426.1 or WP_038618955.1

22. 3-hydroxyacyl-[acyl-carrier-protein] dehydratase (n-C14:0), EC 4.2.1.59
   (R)-3-Hydroxytetradecanoyl-[acyl-carrier protein] → H2O + Trans-Tetradec-2-enoyl-[acyl-carrier protein]  (cytosol)
   Genes: fabZ

23. Enoyl-[acyl-carrier-protein] reductase (NADH) (n-C14:0), EC 2.3.1.-
   H+ + NADH + Trans-Tetradec-2-enoyl-[acyl-carrier protein] → Myristoyl-ACP (n-C14:0ACP) + NAD+  (cytosol)
   Genes: WP_038617402.1

24. 3-oxoacyl-[acyl-carrier-protein] synthase (n-C16:0), EC 2.3.1.86
   H+ + Malonyl-[acyl-carrier protein] + Myristoyl-ACP (n-C14:0ACP) → 3-Oxohexadecanoyl-[acyl-carrier protein] + Acyl carrier protein + CO2  (cytosol)
   Genes: X636_RS19805 or fabF or WP_038619202.1

25. 3-oxoacyl-[acyl-carrier-protein] reductase (n-C16:0), EC 2.3.1.86
   3-Oxohexadecanoyl-[acyl-carrier protein] + H+ + NADPH ⇌ R-3-hydroxypalmitoyl-[acyl-carrier protein] + NADP+  (cytosol)
   Genes: fabG or WP_038618426.1 or WP_038618955.1

26. 3-hydroxyacyl-[acyl-carrier-protein] dehydratase (n-C16:0), EC 4.2.1.59
   R-3-hydroxypalmitoyl-[acyl-carrier protein] → H2O + Trans-Hexadec-2-enoyl-[acyl-carrier protein]  (cytosol)
   Genes: fabZ

27. Enoyl-[acyl-carrier-protein] reductase (NADH) (n-C16:0), EC 1.3.1.9
   H+ + NADH + Trans-Hexadec-2-enoyl-[acyl-carrier protein] → NAD+ + Palmitoyl-ACP (n-C16:0ACP)  (cytosol)
   Genes: WP_038617402.1

28. 3-oxoacyl-[acyl-carrier-protein] synthase (n-C18:0), EC 2.3.1.41
   H+ + Malonyl-[acyl-carrier protein] + Palmitoyl-ACP (n-C16:0ACP) → 3-Oxooctadecanoyl-[acyl-carrier protein] + Acyl carrier protein + CO2  (cytosol)
   Genes: X636_RS19805 or fabF or WP_038619202.1

29. 3-oxoacyl-[acyl-carrier-protein] reductase (n-C18:0), EC 1.1.1.100
   3-Oxooctadecanoyl-[acyl-carrier protein] + H+ + NADPH ⇌ (R)-3-Hydroxyoctadecanoyl-[acyl-carrier protein] + NADP+  (cytosol)
   Genes: fabG or WP_038618426.1 or WP_038618955.1

30. 3-hydroxyacyl-[acyl-carrier-protein] dehydratase (n-C18:0), EC 4.2.1.61
   (R)-3-Hydroxyoctadecanoyl-[acyl-carrier protein] → H2O + Trans-octadec-2-enoyl-[acyl-carrier protein]  (cytosol)
   Genes: fabZ

31. Enoyl-[acyl-carrier-protein] reductase (NADH) (n-C18:0), EC 1.3.1.9
   H+ + NADH + Trans-octadec-2-enoyl-[acyl-carrier protein] → NAD+ + Octadecanoyl-ACP (n-C18:0ACP)  (cytosol)
   Genes: WP_038617402.1

32. Acyl-[acyl-carrier-protein] synthetase (n-C14:0), EC 6.2.1.20
   Acyl carrier protein + ATP + Tetradecanoate (n-C14:0) → AMP + Myristoyl-ACP (n-C14:0ACP) + Diphosphate  (cytosol)
   Genes: X636_RS14385

33. Acyl-[acyl-carrier-protein] synthetase  (n-C14:1), EC 6.2.1.20
   Acyl carrier protein + ATP + Tetradecenoate (n-C14:1) → AMP + Diphosphate + Cis-tetradec-7-enoyl-[acyl-carrier protein] (n-C14:1)  (cytosol)
   Genes: X636_RS14385

34. 3-oxoacyl-[acyl-carrier-protein] synthase (n-C16:1), EC 2.3.1.41
   H+ + Malonyl-[acyl-carrier protein] + Cis-tetradec-7-enoyl-[acyl-carrier protein] (n-C14:1) → 3-oxo-cis-palm-9-eoyl-[acyl-carrier protein] + Acyl carrier protein + CO2  (cytosol)
   Genes: X636_RS19805 or fabF or WP_038619202.1

35. 3-oxoacyl-[acyl-carrier-protein] reductase (n-C16:1), EC 1.1.1.100
   3-oxo-cis-palm-9-eoyl-[acyl-carrier protein] + H+ + NADPH → (R)-3-hydroxy-cis-palm-9-eoyl-[acyl-carrier protein] + NADP+  (cytosol)
   Genes: fabG or WP_038618426.1 or WP_038618955.1

36. 3-hydroxyacyl-[acyl-carrier-protein] dehydratase (n-C16:1), EC 4.2.1.61
   (R)-3-hydroxy-cis-palm-9-eoyl-[acyl-carrier protein] → H2O + Trans-3-cis-9-palmitoleoyl-[acyl-carrier protein]  (cytosol)
   Genes: fabZ

37. Enoyl-[acyl-carrier-protein] reductase (NADH) (n-C16:1), EC 1.3.1.9
   H+ + NADH + Trans-3-cis-9-palmitoleoyl-[acyl-carrier protein] → Cis-hexadec-9-enoyl-[acyl-carrier protein] (n-C16:1) + NAD+  (cytosol)
   Genes: WP_038617402.1

38. 3-oxoacyl-[acyl-carrier-protein] synthase (n-C18:1), EC 2.3.1.179
   H+ + Cis-hexadec-9-enoyl-[acyl-carrier protein] (n-C16:1) + Malonyl-[acyl-carrier protein] → 3-oxo-cis-vacc-11-enoyl-[acyl-carrier protein] + Acyl carrier protein + CO2  (cytosol)
   Genes: X636_RS19805 or fabF or WP_038619202.1

39. 3-oxoacyl-[acyl-carrier-protein] reductase (n-C18:1), EC 1.1.1.100
   3-oxo-cis-vacc-11-enoyl-[acyl-carrier protein] + H+ + NADPH → (R)-3-hydroxy-cis-vacc-11-enoyl-[acyl-carrier protein] + NADP+  (cytosol)
   Genes: fabG or WP_038618426.1 or WP_038618955.1

40. 3-hydroxyacyl-[acyl-carrier-protein] dehydratase (n-C18:1), EC 4.2.1.61
   (R)-3-hydroxy-cis-vacc-11-enoyl-[acyl-carrier protein] → H2O + Trans-3-cis-11-vacceoyl-[acyl-carrier protein]  (cytosol)
   Genes: fabZ

41. Enoyl-[acyl-carrier-protein] reductase (NADH) (n-C18:1), EC 1.3.1.9
   H+ + NADH + Trans-3-cis-11-vacceoyl-[acyl-carrier protein] → NAD+ + Cis-octadec-11-enoyl-[acyl-carrier protein] (n-C18:1)  (cytosol)
   Genes: WP_038617402.1

42. Acyl-[acyl-carrier-protein] synthetase  (n-C16:0), EC 6.2.1.20
   Acyl carrier protein + ATP + Hexadecanoate (n-C16:0) → AMP + Palmitoyl-ACP (n-C16:0ACP) + Diphosphate  (cytosol)
   Genes: X636_RS14385

43. Acyl-[acyl-carrier-protein] synthetase  (n-C16:1)
   Acyl carrier protein + ATP + Hexadecenoate (n-C16:1) → AMP + Cis-hexadec-9-enoyl-[acyl-carrier protein] (n-C16:1) + Diphosphate  (cytosol)
   Genes: X636_RS14385

44. Acyl-[acyl-carrier-protein] synthetase  (n-C18:1)
   Acyl carrier protein + ATP + Octadecenoate (n-C18:1) → AMP + Cis-octadec-11-enoyl-[acyl-carrier protein] (n-C18:1) + Diphosphate  (cytosol)
   Genes: X636_RS14385

45. Acyl-[acyl-carrier-protein] synthetase  (n-C18:0), EC 6.2.1.20
   Acyl carrier protein + ATP + Octadecanoate (n-C18:0) → AMP + Octadecanoyl-ACP (n-C18:0ACP) + Diphosphate  (cytosol)
   Genes: X636_RS14385

46. Acyl-[acyl-carrier-protein] synthetase  (n-C12:0), EC 6.2.1.
   Acyl carrier protein + ATP + Dodecanoate (n-C12:0) → AMP + Dodecanoyl-ACP (n-C12:0ACP) + Diphosphate  (cytosol)
   Genes: X636_RS14385

47. Acyl-[acyl-carrier-protein] synthetase  (n-C10:0), EC 6.2.1.20
   Acyl carrier protein + ATP + Decanoate (n-C10:0) → AMP + Decanoyl-ACP (n-C10:0ACP) + Diphosphate  (cytosol)
   Genes: X636_RS14385

48. Fatty-acyl-ACP hydrolase, EC 3.1.2.21
   Decanoyl-ACP (n-C10:0ACP) + H2O → Acyl carrier protein + Decanoate (n-C10:0) + H+  (cytosol)

49. Acyl-[acyl-carrier-protein] synthetase  (n-C8:0), EC 6.2.1.
   Acyl carrier protein + ATP + Octanoate (n-C8:0) → AMP + Octanoyl-ACP (n-C8:0ACP) + Diphosphate  (cytosol)
   Genes: X636_RS14385

50. Fatty-acyl-ACP hydrolase, EC 3.1.2.21
   H2O + Octanoyl-ACP (n-C8:0ACP) → Acyl carrier protein + H+ + Octanoate (n-C8:0)  (cytosol)

51. Trans-2-decenoyl-ACP isomerase
   Trans-Dec-2-enoyl-[acyl-carrier protein] ⇌ Cis-dec-3-enoyl-[acyl-carrier protein] (n-C10:1)  (cytosol)

52. 3-oxoacyl-[acyl-carrier-protein] synthase (n-C12:1), EC 2.3.1.41
   Cis-dec-3-enoyl-[acyl-carrier protein] (n-C10:1) + H+ + Malonyl-[acyl-carrier protein] → 3-oxo-cis-dodec-5-enoyl-[acyl-carrier protein] + Acyl carrier protein + CO2  (cytosol)
   Genes: X636_RS19805 or fabF or WP_038619202.1

53. 3-oxoacyl-[acyl-carrier-protein] reductase (n-C12:1), EC 1.1.1.100
   3-oxo-cis-dodec-5-enoyl-[acyl-carrier protein] + H+ + NADPH → (R)-3-hydroxy-cis-dodec-5-enoyl-[acyl-carrier protein] + NADP+  (cytosol)
   Genes: fabG or WP_038618426.1 or WP_038618955.1

54. 3-hydroxyacyl-[acyl-carrier-protein] dehydratase (n-C12:1), EC 4.2.1.61
   (R)-3-hydroxy-cis-dodec-5-enoyl-[acyl-carrier protein] → H2O + Trans-3-cis-5-dodecenoyl-[acyl-carrier protein]  (cytosol)
   Genes: fabZ

55. Enoyl-[acyl-carrier-protein] reductase (NADH) (n-C12:1), EC 1.3.1.9
   H+ + NADH + Trans-3-cis-5-dodecenoyl-[acyl-carrier protein] → Cis-dodec-5-enoyl-[acyl-carrier protein] (n-C12:1) + NAD+  (cytosol)
   Genes: WP_038617402.1

56. 3-oxoacyl-[acyl-carrier-protein] synthase (n-C14:1), EC 2.3.1.41
   Cis-dodec-5-enoyl-[acyl-carrier protein] (n-C12:1) + H+ + Malonyl-[acyl-carrier protein] → 3-oxo-cis-myristol-7-eoyl-[acyl-carrier protein] + Acyl carrier protein + CO2  (cytosol)
   Genes: X636_RS19805 or fabF or WP_038619202.1

57. 3-oxoacyl-[acyl-carrier-protein] reductase (n-C14:1), EC 1.1.1.100
   3-oxo-cis-myristol-7-eoyl-[acyl-carrier protein] + H+ + NADPH → (R)-3-hydroxy-cis-myristol-7-eoyl-[acyl-carrier protein] + NADP+  (cytosol)
   Genes: fabG or WP_038618426.1 or WP_038618955.1

58. 3-hydroxyacyl-[acyl-carrier-protein] dehydratase (n-C14:1), EC 4.2.1.61
   (R)-3-hydroxy-cis-myristol-7-eoyl-[acyl-carrier protein] → H2O + Trans-3-cis-7-myristoleoyl-[acyl-carrier protein]  (cytosol)
   Genes: fabZ

59. Enoyl-[acyl-carrier-protein] reductase (NADH) (n-C14:1), EC 1.3.1.9
   H+ + NADH + Trans-3-cis-7-myristoleoyl-[acyl-carrier protein] → NAD+ + Cis-tetradec-7-enoyl-[acyl-carrier protein] (n-C14:1)  (cytosol)
   Genes: WP_038617402.1

60. D-alanine-D-alanine ligase (reversible), EC 6.3.2.4
   2 D-Alanine + ATP ⇌ ADP + D-Alanyl-D-alanine + H+ + Phosphate  (cytosol)
   Genes: WP_023594062.1

61. UDP-N-acetylmuramoyl-L-alanyl-D-glutamyl-meso-2,6-diaminopimeloyl-D-alanyl-D-alanine synthetase, EC 6.3.2.10
   D-Alanyl-D-alanine + ATP + UDP-N-acetylmuramoyl-L-alanyl-D-gamma-glutamyl-meso-2,6-diaminopimelate → ADP + H+ + Phosphate + UDP-N-acetylmuramoyl-L-alanyl-D-glutamyl-meso-2,6-diaminopimeloyl-D-alanyl-D-alanine  (cytosol)
   Genes: X636_RS21585

62. Phospho-N-acetylmuramoyl-pentapeptide-transferase (meso-2,6-diaminopimelate), EC 2.7.8.13
   Undecaprenyl phosphate + UDP-N-acetylmuramoyl-L-alanyl-D-glutamyl-meso-2,6-diaminopimeloyl-D-alanyl-D-alanine → Undecaprenyl-diphospho-N-acetylmuramoyl-L-alanyl-D-glutamyl-meso-2,6-diaminopimeloyl-D-alanyl-D-alanine + UMP  (cytosol)
   Genes: mraY

63. UDP-N-acetylglucosamine-N-acetylmuramyl-(pentapeptide)pyrophosphoryl-undecaprenol N-acetylglucosamine transferase, EC 2.4.1.227
   UDP-N-acetyl-D-glucosamine + Undecaprenyl-diphospho-N-acetylmuramoyl-L-alanyl-D-glutamyl-meso-2,6-diaminopimeloyl-D-alanyl-D-alanine → H+ + Undecaprenyl-diphospho-N-acetylmuramoyl-(N-acetylglucosamine)-L-ala-D-glu-meso-2,6-diaminopimeloyl-D-ala-D-ala + UDP  (cytosol)
   Genes: murG

64. Fatty-acid-CoA ligase (decanoate transport via vectoral Co-A coupling)
   ATP [cytosol] + CoA [cytosol] + Decanoate (n-C10:0) [periplasm] + H+ [periplasm] → AMP [cytosol] + Decanoyl-CoA (n-C10:0CoA) [cytosol] + H+ [cytosol] + Diphosphate [cytosol]
   Genes: X636_RS13345 or WP_025250094.1 or WP_038618305.1 or WP_038618423.1 or WP_038620287.1 or WP_038622299.1 or WP_048806708.1

65. Fatty-acid-CoA ligase (dodecanoate transport via vectoral Co-A coupling)
   ATP [cytosol] + CoA [cytosol] + Dodecanoate (n-C12:0) [periplasm] + H+ [periplasm] → AMP [cytosol] + Dodecanoyl-CoA (n-C12:0CoA) [cytosol] + H+ [cytosol] + Diphosphate [cytosol]
   Genes: X636_RS13345 or WP_025250094.1 or WP_038618305.1 or WP_038618423.1 or WP_038620287.1 or WP_038622299.1 or WP_048806708.1

66. Fatty-acid-CoA ligase (tetradecanoate transport via vectoral Co-A coupling)
   ATP [cytosol] + CoA [cytosol] + H+ [periplasm] + Tetradecanoate (n-C14:0) [periplasm] → AMP [cytosol] + H+ [cytosol] + Diphosphate [cytosol] + Tetradecanoyl-CoA (n-C14:0CoA) [cytosol]
   Genes: X636_RS13345 or WP_025250094.1 or WP_038618305.1 or WP_038618423.1 or WP_038620287.1 or WP_038622299.1 or WP_048806708.1

67. Fatty-acid-CoA thioesterase (tetradecanoate), EC 3.1.2.2
   H2O + Tetradecanoyl-CoA (n-C14:0CoA) → CoA + H+ + Tetradecanoate (n-C14:0)  (cytosol)
   Genes: WP_038617272.1

68. Fatty-acid-CoA ligase (tetradecenoate transport via vectoral Co-A coupling)
   ATP [cytosol] + CoA [cytosol] + H+ [periplasm] + Tetradecenoate (n-C14:1) [periplasm] → AMP [cytosol] + H+ [cytosol] + Diphosphate [cytosol] + Tetradecenoyl-CoA (n-C14:1CoA) [cytosol]
   Genes: X636_RS13345 or WP_025250094.1 or WP_038618305.1 or WP_038618423.1 or WP_048806708.1

69. Fatty-acid-CoA ligase (hexadecanoate transport via vectoral Co-A coupling)
   ATP [cytosol] + CoA [cytosol] + H+ [periplasm] + Hexadecanoate (n-C16:0) [periplasm] → AMP [cytosol] + H+ [cytosol] + Palmitoyl-CoA (n-C16:0CoA) [cytosol] + Diphosphate [cytosol]
   Genes: X636_RS13345 or WP_025250094.1 or WP_038618305.1 or WP_038618423.1 or WP_038620287.1 or WP_038622299.1 or WP_048806708.1

70. Fatty-acid-CoA thioesterase (hexadecanoate), EC 3.1.2.22
   H2O + Palmitoyl-CoA (n-C16:0CoA) → CoA + H+ + Hexadecanoate (n-C16:0)  (cytosol)
   Genes: WP_038617272.1

71. Fatty-acid-CoA ligase (hexadecenoate transport via vectoral Co-A coupling)
   ATP [cytosol] + CoA [cytosol] + H+ [periplasm] + Hexadecenoate (n-C16:1) [periplasm] → AMP [cytosol] + H+ [cytosol] + Hexadecenoyl-CoA (n-C16:1CoA) [cytosol] + Diphosphate [cytosol]
   Genes: X636_RS13345 or WP_025250094.1 or WP_038618305.1 or WP_038618423.1 or WP_048806708.1

72. Fatty-acid-CoA thioesterase (hexadecenoate)
   H2O + Hexadecenoyl-CoA (n-C16:1CoA) → CoA + H+ + Hexadecenoate (n-C16:1)  (cytosol)
   Genes: WP_038617272.1

73. Fatty-acid-CoA ligase (octadecanoate transport via vectoral Co-A coupling)
   ATP [cytosol] + CoA [cytosol] + H+ [periplasm] + Octadecanoate (n-C18:0) [periplasm] → AMP [cytosol] + H+ [cytosol] + Diphosphate [cytosol] + Stearoyl-CoA (n-C18:0CoA) [cytosol]
   Genes: X636_RS13345 or WP_025250094.1 or WP_038618305.1 or WP_038618423.1 or WP_048806708.1

74. Fatty-acid-CoA ligase (octadecenoate transport via vectoral Co-A coupling)
   ATP [cytosol] + CoA [cytosol] + H+ [periplasm] + Octadecenoate (n-C18:1) [periplasm] → AMP [cytosol] + H+ [cytosol] + Octadecenoyl-CoA (n-C18:1CoA) [cytosol] + Diphosphate [cytosol]
   Genes: X636_RS13345 or WP_025250094.1 or WP_038618305.1 or WP_038618423.1 or WP_048806708.1

75. Fatty-acid-CoA ligase (hexanoate transport via vectoral Co-A coupling)
   ATP [cytosol] + CoA [cytosol] + H+ [periplasm] + Hexanoate (n-C6:0) [periplasm] → AMP [cytosol] + H+ [cytosol] + Hexanoyl-CoA (n-C6:0CoA) [cytosol] + Diphosphate [cytosol]
   Genes: X636_RS13345 or WP_025250094.1 or WP_038618305.1 or WP_038618423.1 or WP_038620287.1 or WP_038622299.1 or WP_048806708.1

76. Fatty-acid-CoA ligase (octanoate transport via vectoral Co-A coupling)
   ATP [cytosol] + CoA [cytosol] + H+ [periplasm] + Octanoate (n-C8:0) [periplasm] → AMP [cytosol] + H+ [cytosol] + Octanoyl-CoA (n-C8:0CoA) [cytosol] + Diphosphate [cytosol]
   Genes: X636_RS13345 or WP_025250094.1 or WP_038618305.1 or WP_038618423.1 or WP_038620287.1 or WP_038622299.1 or WP_048806708.1

77. Glucosamine-1-phosphate N-acetyltransferase, EC 2.3.1.157
   Acetyl-CoA + D-Glucosamine 1-phosphate → N-Acetyl-D-glucosamine 1-phosphate + CoA + H+  (cytosol)
   Genes: WP_038617913.1 or WP_038619497.1

78. UDP-N-acetylglucosamine diphosphorylase, EC 2.7.7.23
   N-Acetyl-D-glucosamine 1-phosphate + H+ + UTP → Diphosphate + UDP-N-acetyl-D-glucosamine  (cytosol)
   Genes: WP_038617913.1 or WP_038619497.1

79. UDP-N-acetylglucosamine 1-carboxyvinyltransferase, EC 2.5.1.7
   Phosphoenolpyruvate + UDP-N-acetyl-D-glucosamine → Phosphate + UDP-N-acetyl-3-O-(1-carboxyvinyl)-D-glucosamine  (cytosol)
   Genes: X636_RS20050 or WP_028730793.1

80. UDP-N-acetylenolpyruvoylglucosamine reductase, EC 1.3.1.98
   H+ + NADPH + UDP-N-acetyl-3-O-(1-carboxyvinyl)-D-glucosamine → NADP+ + UDP-N-acetylmuramate  (cytosol)
   Genes: WP_038618552.1

81. UDP-N-acetylmuramoyl-L-alanine synthetase, EC 6.3.2.8
   L-Alanine + ATP + UDP-N-acetylmuramate → ADP + H+ + Phosphate + UDP-N-acetylmuramoyl-L-alanine  (cytosol)
   Genes: WP_038618877.1

82. UDP-N-acetylmuramoyl-L-alanyl-D-glutamate synthetase, EC 6.3.2.9
   ATP + D-Glutamate + UDP-N-acetylmuramoyl-L-alanine → ADP + H+ + Phosphate + UDP-N-acetylmuramoyl-L-alanyl-D-glutamate  (cytosol)
   Genes: murD

83. UDP-N-acetylmuramoyl-L-alanyl-D-glutamyl-meso-2,6-diaminopimelate synthetase, EC 6.3.2.13
   Meso-2,6-Diaminoheptanedioate + ATP + UDP-N-acetylmuramoyl-L-alanyl-D-glutamate → ADP + H+ + Phosphate + UDP-N-acetylmuramoyl-L-alanyl-D-gamma-glutamyl-meso-2,6-diaminopimelate  (cytosol)
   Genes: WP_031627058.1

84. Alpha-D-glucose cytidylyltransferase, EC 2.7.7.33
   CTP + D-Glucose 1-phosphate + H+ ⇌ Diphosphate + CDP-glucose  (cytosol)

85. CDP glucose 4 6 dehydratase, EC 4.2.1.45
   CDP-glucose → H2O + CDP-4-dehydro-6-deoxy-D-glucose  (cytosol)

86. CDP 4 dehydro 6 deoxyglucose reductase
   H+ + NADH + CDP-4-dehydro-6-deoxy-D-glucose → H2O + NAD+ + CDP-4-dehydro-3-6-dideoxy-D-glucose  (cytosol)

87. CDP abequose synthase
   H+ + NADH + CDP-4-dehydro-3-6-dideoxy-D-glucose → NAD+ + CDP-abequose  (cytosol)

88. Glucose-1-phosphate thymidylyltransferase, EC 2.7.7.24
   DTTP + D-Glucose 1-phosphate + H+ → DTDPglucose + Diphosphate  (cytosol)
   Genes: WP_023594659.1

89. DTDPglucose 4,6-dehydratase, EC 4.2.1.46
   DTDPglucose → DTDP-4-dehydro-6-deoxy-D-glucose + H2O  (cytosol)
   Genes: WP_025250407.1 or WP_081326985.1

90. DTDP-4-dehydrorhamnose 3,5-epimerase, EC 5.1.3.13
   DTDP-4-dehydro-6-deoxy-D-glucose → DTDP-4-dehydro-6-deoxy-L-mannose  (cytosol)
   Genes: WP_023594660.1

91. DTDP-4-dehydrorhamnose reductase, EC 1.1.1.133
   DTDP-4-dehydro-6-deoxy-L-mannose + H+ + NADPH → DTDP-L-rhamnose + NADP+  (cytosol)
   Genes: WP_023596380.1

92. UTP-glucose-1-phosphate uridylyltransferase (irreversible), EC 2.7.7.9
   D-Glucose 1-phosphate + H+ + UTP → Diphosphate + UDPglucose  (cytosol)
   Genes: WP_025248915.1

93. UDPglucose 6-dehydrogenase, EC 1.1.1.22
   H2O + 2 NAD+ + UDPglucose → 3 H+ + 2 NADH + UDP-D-glucuronate  (cytosol)
   Genes: X636_RS06040

94. Glutamine-fructose-6-phosphate transaminase, EC 2.6.1.16
   D-Fructose 6-phosphate + L-Glutamine → D-Glucosamine 6-phosphate + L-Glutamate  (cytosol)
   Genes: glmS or WP_038618934.1

95. Phosphoglucosamine mutase, EC 5.4.2.10
   D-Glucosamine 1-phosphate ⇌ D-Glucosamine 6-phosphate  (cytosol)
   Genes: WP_023595188.1

96. Glutamate racemase, EC 5.1.1.3
   D-Glutamate ⇌ L-Glutamate  (cytosol)
   Genes: WP_038619889.1

97. Mannose-1-phosphate guanylyltransferase (GDP), EC 2.7.7.22
   GDP + H+ + D-Mannose 1-phosphate → GDP-D-mannose + Phosphate  (cytosol)
   Genes: murU

98. Myo-inositol 1-phosphatase, EC 3.1.3.25
   H2O + 1D-myo-Inositol 1-phosphate → Myo-Inositol + Phosphate  (cytosol)
   Genes: X636_RS09300 or WP_038620488.1

99. O-antigen Acetyl-Transferase
   Acetyl-CoA + Undecaprenyl diphosphate galactose-rhamnose-mannose-abequose → CoA + Undecaprenyl diphosphate galactose-rhamnose-mannose-abequose-acetyl  (cytosol)

100. Undecaprenyl-diphosphatase
   H2O + Undecaprenyl diphosphate → H+ + Phosphate + Undecaprenyl phosphate  (cytosol)
   Genes: WP_023597235.1 or X636_RS00280 or X636_RS20360 or WP_038618048.1

101. Undecaprenyl phosphate 4-amino-4-deoxy L-arabinose synthase
   Undecaprenyl phosphate + Uridine 5''-diphospho-{beta}-4-deoxy-4-amino-L-arabinose → Undecaprenyl phosphate-4-amino-4-deoxy-L-arabinose + UDP  (cytosol)
   Genes: X636_RS12630 or WP_025248975.1

102. Undecaprenyl-diphosphatase (periplasm)
   H2O + Undecaprenyl diphosphate → H+ + Phosphate + Undecaprenyl phosphate  (extracellular space)
   Genes: X636_RS00280

Genes: fabZ, fabG, WP_038618426.1, WP_038618955.1, X636_RS19805, fabF, WP_038619202.1, X636_RS14385, WP_023594062.1, WP_038617402.1, WP_038617272.1, X636_RS13345, WP_025250094.1, WP_038618305.1, WP_038618423.1, WP_038620287.1, WP_038622299.1, WP_048806708.1, WP_038617913.1, WP_038619497.1, WP_023594659.1, WP_025248915.1, glmS, WP_038618934.1, WP_038619889.1, murU, X636_RS09300, WP_038620488.1, mraY, WP_023595188.1, WP_023594660.1, WP_023596380.1, WP_025250407.1, WP_081326985.1, WP_031627058.1, X636_RS20050, WP_028730793.1, murG, murD, WP_038618877.1, WP_038618552.1, WP_023597235.1, X636_RS00280, X636_RS20360, WP_038618048.1, X636_RS06040, X636_RS21585, X636_RS12630, WP_025248975.1